One subsystem of EMBL GEMs Nostoc piscinale CENA21, a genome-scale metabolic model of Nostoc piscinale CENA21: 6 reactions and 3 genes.
The model file names no subsystems; reactions are grouped by the subsystem or pathway that their identifiers have in BiGG, VMH, KEGG or MetaCyc, so a group may be only a fragment of its pathway.

1. Fatty acid  CoA ligase  hexadecanoate, EC 6.2.1.3
   ATP + CoA + Hexadecanoate (n-C16:0) → AMP + Palmitoyl-CoA (n-C16:0CoA) + Diphosphate  (cytosol)
   Genes: WP_062288380.1 or WP_062295190.1 or WP_083468835.1

2. Fatty acid  CoA ligase  hexadecenoate
   ATP + CoA + Hexadecenoate (n-C16:1) → AMP + Hexadecenoyl-CoA (n-C16:1CoA) + Diphosphate  (cytosol)
   Genes: WP_062288380.1 or WP_083468835.1

3. Fatty acid  CoA ligase  octadecanoate, EC 6.2.1.3
   ATP + CoA + Octadecanoate (n-C18:0) → AMP + Diphosphate + Stearoyl-CoA (n-C18:0CoA)  (cytosol)
   Genes: WP_083468835.1

4. Fatty acid  CoA ligase  octadecenoate
   ATP + CoA + Octadecenoate (n-C18:1) → AMP + Octadecenoyl-CoA (n-C18:1CoA) + Diphosphate  (cytosol)
   Genes: WP_062288380.1 or WP_083468835.1

5. Fatty-acid--CoA ligase
   ATP + CoA + Arachidic acid → AMP + Diphosphate + Arachidyl coenzyme A  (cytosol)
   Genes: WP_083468835.1

6. Fatty-acid--CoA ligase (octanoate), EC 6.2.1.3
   ATP + CoA + Octanoate (n-C8:0) → AMP + Octanoyl-CoA (n-C8:0CoA) + Diphosphate  (cytosol)
   Genes: WP_083468835.1

Genes: WP_062288380.1, WP_062295190.1, WP_083468835.1

Subsystem: Fatty acid activation